UDP-N-acetyl-alpha-D-glucosamine biosynthesis in Minwuia thermotolerans

Class: Nucleotide-sugar biosynthesis. Proteins placed by automatic annotation (unreviewed entries).

Sub-pathway: UDP-N-acetyl-alpha-D-glucosamine from N-acetyl-alpha-D-glucosamine 1-phosphate
Step 1 of 1: UDP-N-acetylglucosamine diphosphorylase (EC 2.7.7.23); glucosamine-1-phosphate N-acetyltransferase (EC 2.3.1.157). Genes: glmU (CVT23_05310, A0A2M9G4Z0)
  N-acetyl-alpha-D-glucosamine 1-phosphate + UTP + H(+) = UDP-N-acetyl-alpha-D-glucosamine + diphosphate [RHEA:13509]
  alpha-D-glucosamine 1-phosphate + acetyl-CoA = N-acetyl-alpha-D-glucosamine 1-phosphate + CoA + H(+) [RHEA:13725]
